One subsystem of EMBL GEMs Lentibacillus halodurans CGMCC 1 3702, a genome-scale metabolic model of Lentibacillus halodurans CGMCC 1 3702: 21 reactions and 25 genes.
The model file names no subsystems; reactions are grouped by the subsystem or pathway that their identifiers have in BiGG, VMH, KEGG or MetaCyc, so a group may be only a fragment of its pathway.

1. Acetylornithine deacetylase, EC 3.5.1.16
   N2-Acetyl-L-ornithine + H2O → Acetate + Ornithine  (cytosol)
   Genes: WP_090237154.1

2. Ornithine cyclodeaminase, EC 4.3.1.12
   Ornithine → Ammonium + L-Proline  (cytosol)
   Genes: WP_090233873.1 or WP_090239034.1

3. Proline dehydrogenase, EC 1.5.99.8
   FAD + L-Proline → 1-Pyrroline-5-carboxylate + FADH2 + H+  (cytosol)
   Genes: WP_090237327.1

4. 1-pyrroline-5-carboxylate dehydrogenase, EC 1.5.1.12
   1-Pyrroline-5-carboxylate + 2 H2O + NAD+ → L-Glutamate + H+ + NADH  (cytosol)
   Genes: WP_090237489.1

5. N-acetylglutamate synthase, EC 2.3.1.1
   Acetyl-CoA + L-Glutamate → N-Acetyl-L-glutamate + CoA + H+  (cytosol)
   Genes: WP_090234180.1

6. Acetylglutamate kinase, EC 2.7.2.8
   N-Acetyl-L-glutamate + ATP → N-Acetyl-L-glutamyl 5-phosphate + ADP  (cytosol)
   Genes: WP_090233879.1

7. N-acetyl-g-glutamyl-phosphate reductase, EC 1.2.1.38
   N-Acetyl-L-glutamate 5-semialdehyde + NADP+ + Phosphate ⇌ N-Acetyl-L-glutamyl 5-phosphate + H+ + NADPH  (cytosol)
   Genes: WP_090233876.1

8. Acetylornithine transaminase, EC 2.6.1.11
   N2-Acetyl-L-ornithine + 2-Oxoglutarate ⇌ N-Acetyl-L-glutamate 5-semialdehyde + L-Glutamate  (cytosol)
   Genes: WP_090233881.1

9. N-acetylornithine deacetylase
   N-Acetyl-L-glutamate 5-semialdehyde + H2O → Acetate + L-Glutamate 5-semialdehyde  (cytosol)
   Genes: WP_090237154.1

10. L-glutamate 5-semialdehyde dehydratase (spontaneous)
   L-Glutamate 5-semialdehyde → 1-Pyrroline-5-carboxylate + H+ + H2O  (cytosol)
   Genes: none (spontaneous)

11. Pyrroline-5-carboxylate reductase, EC 1.5.1.2
   1-Pyrroline-5-carboxylate + 2 H+ + NADPH → NADP+ + L-Proline  (cytosol)
   Genes: WP_090240448.1

12. Ornithine transaminase, EC 2.6.1.13
   2-Oxoglutarate + Ornithine → L-Glutamate + L-Glutamate 5-semialdehyde  (cytosol)
   Genes: WP_090233534.1

13. Aminopeptidase (pro-gly)
   H2O + L-Prolinylglycine → Glycine + L-Proline  (cytosol)
   Genes: WP_090232376.1

14. Argininosuccinate synthase, EC 6.3.4.5
   L-Aspartate + ATP + L-Citrulline → AMP + N(omega)-(L-Arginino)succinate + H+ + Diphosphate  (cytosol)
   Genes: WP_090234669.1

15. Argininosuccinate lyase, EC 4.3.2.1
   N(omega)-(L-Arginino)succinate ⇌ L-Arginine + Fumarate  (cytosol)
   Genes: WP_090234673.1 or WP_090237209.1

16. Carbamoyl-phosphate synthase (glutamine-hydrolysing), EC 6.3.5.5
   2 ATP + L-Glutamine + H2O + Bicarbonate → 2 ADP + Carbamoyl phosphate + L-Glutamate + 2 H+ + Phosphate  (cytosol)
   Genes: (WP_090234658.1 and WP_090234662.1) or (WP_090234658.1 and WP_090238355.1) or (WP_090238352.1 and WP_090238355.1)

17. Putrescine Transaminase, EC 2.6.1.82
   2-Oxoglutarate + Putrescine → 4-Aminobutanal + L-Glutamate  (cytosol)

18. Aminobutyraldehyde dehydrogenase, EC 1.2.1.3
   4-Aminobutanal + H2O + NAD+ → 4-Aminobutanoate + 2 H+ + NADH  (cytosol)
   Genes: WP_090235086.1 or WP_090237726.1 or WP_090238775.1

19. 4-aminobutyrate transaminase, EC 2.6.1.19
   4-Aminobutanoate + 2-Oxoglutarate → L-Glutamate + Succinic semialdehyde  (cytosol)
   Genes: WP_090241612.1

20. Succinate-semialdehyde dehydrogenase (NAD), EC 1.2.1.24
   H2O + NAD+ + Succinic semialdehyde → 2 H+ + NADH + Succinate  (cytosol)
   Genes: WP_090233851.1 or WP_090238775.1 or WP_090241609.1

21. Succinate-semialdehyde dehydrogenase (NADP), EC 1.2.1.79
   H2O + NADP+ + Succinic semialdehyde → 2 H+ + NADPH + Succinate  (cytosol)
   Genes: WP_090238775.1 or WP_090241609.1

Genes: WP_090241612.1, WP_090235086.1, WP_090237726.1, WP_090238775.1, WP_090233879.1, WP_090234180.1, WP_090237154.1, WP_090233881.1, WP_090233876.1, WP_090232376.1, WP_090234673.1, WP_090237209.1, WP_090234669.1, WP_090234658.1, WP_090234662.1, WP_090238355.1, WP_090238352.1, WP_090233873.1, WP_090239034.1, WP_090233534.1, WP_090237489.1, WP_090240448.1, WP_090237327.1, WP_090233851.1, WP_090241609.1

Subsystem: Arginine and proline metabolism